Pantothenate and CoA biosynthesis - Roseburia rectibacter
KEGG pathway rrk00770
Organism: Roseburia rectibacter (Prokaryotes > Bacteria > Clostridia > Roseburia)
Derived from the reference map by orthology, which does not show that the pathway is active here.
Class: Metabolism > Metabolism of cofactors and vitamins

Pantothenate biosynthesis, valine/L-aspartate => pantothenate (module M00119, complete in this genome):
1) L-Valine <=> 3-Methyl-2-oxobutanoic acid. L-Valine + 2-Oxoglutarate <=> 3-Methyl-2-oxobutanoic acid + L-Glutamate (R01214, EC 2.6.1.42). Catalysed by branched-chain amino acid aminotransferase: H8S51_014940.
2) 3-Methyl-2-oxobutanoic acid => 2-Dehydropantoate. 5,10-Methylenetetrahydrofolate + 3-Methyl-2-oxobutanoic acid + H2O <=> Tetrahydrofolate + 2-Dehydropantoate (R01226, EC 2.1.2.11). Catalysed by 3-methyl-2-oxobutanoate hydroxymethyltransferase: panB (H8S51_000550).
3) 2-Dehydropantoate <=> (R)-Pantoate. (R)-Pantoate + NADP+ <=> 2-Dehydropantoate + NADPH + H+ (R02472, EC 1.1.1.169). Catalysed by 2-dehydropantoate 2-reductase: H8S51_012445.
4) New starting compound: L-Aspartate => beta-Alanine. L-Aspartate <=> beta-Alanine + CO2 (R00489, EC 4.1.1.11). Catalysed by aspartate 1-decarboxylase: H8S51_000540.
5) (R)-Pantoate + beta-Alanine => Pantothenate. ATP + (R)-Pantoate + beta-Alanine <=> AMP + Diphosphate + Pantothenate (R02473, EC 6.3.2.1). Catalysed by pantoate--beta-alanine ligase: panC (H8S51_000545).

Coenzyme A biosynthesis, pantothenate => CoA (module M00120, complete in this genome):
1) Pantothenate => D-4'-Phosphopantothenate. ATP + Pantothenate <=> ADP + D-4'-Phosphopantothenate (R03018, EC 2.7.1.33). Catalysed by type III pantothenate kinase: H8S51_001665.
2) D-4'-Phosphopantothenate => (R)-4'-Phosphopantothenoyl-L-cysteine. CTP + D-4'-Phosphopantothenate + L-Cysteine <=> CMP + Diphosphate + (R)-4'-Phosphopantothenoyl-L-cysteine (R04231, EC 6.3.2.5). Catalysed by phosphopantothenoylcysteine decarboxylase / phosphopantothenate---cysteine ligase: coaBC (H8S51_004280).
3) (R)-4'-Phosphopantothenoyl-L-cysteine => Pantetheine 4'-phosphate. (R)-4'-Phosphopantothenoyl-L-cysteine <=> Pantetheine 4'-phosphate + CO2 (R03269, EC 4.1.1.36). Catalysed by phosphopantothenoylcysteine decarboxylase / phosphopantothenate---cysteine ligase: coaBC.
4) Pantetheine 4'-phosphate <=> Dephospho-CoA. ATP + Pantetheine 4'-phosphate <=> Diphosphate + Dephospho-CoA (R03035, EC 2.7.7.3). Catalysed by pantetheine-phosphate adenylyltransferase: coaD (H8S51_010355).
5) Dephospho-CoA => CoA. ATP + Dephospho-CoA <=> ADP + CoA (R00130, EC 2.7.1.24). Catalysed by dephospho-CoA kinase: coaE (H8S51_006070).

Further reactions:
* CoA + Apo-[acyl-carrier protein] => Acyl-carrier protein + Adenosine 3',5'-bisphosphate. CoA + Apo-[acyl-carrier protein] <=> Adenosine 3',5'-bisphosphate + Acyl-carrier protein (R01625, EC 2.7.8.-). Catalysed by 4'-phosphopantetheinyl transferase: H8S51_007795.
* Pyruvate => (S)-2-Acetolactate. (S)-2-Acetolactate + CO2 <=> 2 Pyruvate (R00226, EC 2.2.1.6). Catalysed by acetolactate synthase I/II/III large subunit: ilvB (H8S51_004830), ilvB (H8S51_012820); acetolactate synthase I/III small subunit: ilvN (H8S51_004835), ilvN (H8S51_010765).
* (S)-2-Acetolactate => (R)-2,3-Dihydroxy-3-methylbutanoate. (R)-2,3-Dihydroxy-3-methylbutanoate + NADP+ <=> (S)-2-Acetolactate + NADPH + H+ (R04439, EC 1.1.1.86). Catalysed by ketol-acid reductoisomerase: ilvC (H8S51_010760).
* (R)-2,3-Dihydroxy-3-methylbutanoate => 3-Methyl-2-oxobutanoic acid. (R)-2,3-Dihydroxy-3-methylbutanoate <=> 3-Methyl-2-oxobutanoic acid + H2O (R04441, EC 4.2.1.9). Catalysed by dihydroxy-acid dehydratase: ilvD (H8S51_012825), H8S51_002160.
* Pantetheine => Pantetheine 4'-phosphate. ATP + Pantetheine <=> ADP + Pantetheine 4'-phosphate (R02971, EC 2.7.1.33). Catalysed by type III pantothenate kinase: H8S51_001665.
* N-((R)-Pantothenoyl)-L-cysteine => (R)-4'-Phosphopantothenoyl-L-cysteine. ATP + N-((R)-Pantothenoyl)-L-cysteine <=> ADP + (R)-4'-Phosphopantothenoyl-L-cysteine (R04391, EC 2.7.1.33). Catalysed by type III pantothenate kinase: H8S51_001665.

Modules complete in this genome:
* Valine/isoleucine biosynthesis, pyruvate => valine / 2-oxobutanoate => isoleucine (M00019)
* Pantothenate biosynthesis, valine/L-aspartate => pantothenate (M00119)
* Coenzyme A biosynthesis, pantothenate => CoA (M00120)
